Target: Dnmt1
Organism: Mus musculus (translated from human by orthology)
Evidence: text mining, prediction, high-throughput screens or automatic expansion of pathway diagrams; not curated as such by hand
Identifier: P13864
Protein name: DNA (cytosine-5)-methyltransferase 1

Text-mined or predicted regulation:
Dnmt1 (DNA (cytosine-5)-methyltransferase 1) induces transcription of Dnmt1 [ExTRI; PMID 11290321, 14583449, 18038118, 18567946, 20570896, 21459093, 22362755, 22905112, 22975348, 23457487, 24025864]
Dnmt3b (DNA (cytosine-5)-methyltransferase 3B) induces transcription of Dnmt1 [ExTRI; PMID 24423239]
Irf4 (Interferon regulatory factor 4) represses transcription of Dnmt1 [GEREDB; PMID 19769942]
Transcription factors without a cited paper, each regulates transcription of Dnmt1: Bach1, Bach2, Bcl6, Bhlhe40, E2f6, Etv1, Foxp2, Glyr1, Irf2, Klf13, Mnt, Mynn, Nrf1, Pax5, Rbpj, Six5, Smad5, Srebf2, Stat5b, Zhx1, Zhx2 [ReMap, DoRothEA confidence D]; Cebpa, Egr1, Foxa1, Mitf, Prdm14, Tfap2c [PAZAR, DoRothEA confidence D]; E2f4 [ARACNe-GTEx, PAZAR, DoRothEA confidence D]; E2f7, Rara, Snapc4, Tfdp1 [ARACNe-GTEx, ReMap, DoRothEA confidence C]; Ebf1 [ENCODE-proximal, ReMap, DoRothEA confidence D]; Ets1 [ARACNe-GTEx, PAZAR, ReMap, DoRothEA confidence B]; Myc [ENCODE-proximal]; Stat1 [ARACNe-GTEx, JASPAR, PAZAR, DoRothEA confidence B]; Znf740 [JASPAR, ReMap, DoRothEA confidence C]
Phosphorylation at Ser128 by Dnmt1 [REACH; PMID 28869544]
Phosphorylation at Ser140 by Setd7 [Sparser; PMID 29416619]; Dnmt1 [REACH; PMID 28869544]